Lipoprotein biosynthesis (N-acyl transfer) in Yimella lutea

Class: Protein modification. Proteins placed by automatic annotation (unreviewed entries).

Member: apolipoprotein N-acyltransferase (EC 2.3.1.269). Genes: lnt (FB459_2305, A0A542EHI2)
  N-terminal S-1,2-diacyl-sn-glyceryl-L-cysteinyl-[lipoprotein] + a glycerophospholipid = N-acyl-S-1,2-diacyl-sn-glyceryl-L-cysteinyl-[lipoprotein] + a 2-acyl-sn-glycero-3-phospholipid + H(+) [RHEA:48228]
